L-threonine degradation via oxydo-reductase pathway in Streptomyces curacoi

Class: Amino-acid degradation. Proteins placed by automatic annotation (unreviewed entries).

Sub-pathway: glycine from L-threonine
Step 1 of 2: L-threonine 3-dehydrogenase (EC 1.1.1.103). Genes: tdh (AQI70_11035, A0A124H486)
  L-threonine + NAD(+) = (2S)-2-amino-3-oxobutanoate + NADH + H(+) [RHEA:13161]
Step 2 of 2: glycine C-acetyltransferase (EC 2.3.1.29). Genes: kbl (AQI70_11030, A0A117PEE8)
  glycine + acetyl-CoA = (2S)-2-amino-3-oxobutanoate + CoA [RHEA:20736]
